DTDP-L-rhamnose biosynthesis in Hydrocarboniclastica marina

Class: Carbohydrate biosynthesis. Proteins placed by automatic annotation (unreviewed entries).

Member: dTDP-4-dehydrorhamnose reductase (EC 1.1.1.133). Genes: soil367_04215 (A0A4P7XHC5)
  dTDP-beta-L-rhamnose + NADP(+) = dTDP-4-dehydro-beta-L-rhamnose + NADPH + H(+) [RHEA:21796]
